Organism: Tripterygium wilfordii
Source: MapMan bin assignment (PLAZA 5.0)

Genes assigned to this bin (4):
TWI81G1074, TWI09G0937, TWI74G0984, TWI77G0516

MapMan bin: Protein modification > phosphorylation > AGC protein kinase superfamily > protein kinase (AGC-VI/PKA)
Identifier: 18.4.6.3
Parent bin: Protein modification > phosphorylation > AGC protein kinase superfamily
